Photosynthesis > photophosphorylation > photosystem II > assembly > regulatory protein (Psb27)
Oryza sativa Japonica Group, MapMan bin assignment (MapMan store resource 541)

Identifier: 1.1.1.3.8
Parent bin: Photosynthesis > photophosphorylation > photosystem II > assembly

Genes assigned to this bin (1):
- LOC4332745 (photosystem II repair protein PSB27-H1, chloroplastic)
